Protein modification > targeting peptide maturation > endomembrane system > gamma secretase complex
Beta vulgaris subsp. vulgaris, MapMan bin assignment (MapMan store resource 534)

Identifier: 18.11.1.5
Parent bin: Protein modification > targeting peptide maturation > endomembrane system
Child terms with annotated genes: Protein modification > targeting peptide maturation > endomembrane system > gamma secretase complex > catalytic component PS (2); Protein modification > targeting peptide maturation > endomembrane system > gamma secretase complex > component NCT (1); Protein modification > targeting peptide maturation > endomembrane system > gamma secretase complex > component PEN2 (1); Protein modification > targeting peptide maturation > endomembrane system > gamma secretase complex > component APH1 (1)

Protein modification > targeting peptide maturation > endomembrane system > gamma secretase complex > catalytic component PS (2):
bv2_044540_fauq bv5_123570_ajot

Protein modification > targeting peptide maturation > endomembrane system > gamma secretase complex > component NCT (1):
- bv2_047570_xrjr

Protein modification > targeting peptide maturation > endomembrane system > gamma secretase complex > component PEN2 (1):
bv6_132590_acru

Protein modification > targeting peptide maturation > endomembrane system > gamma secretase complex > component APH1 (1):
bv3_054960_xzoq
